A KEGG organism pathway
Organism: Tunicatimonas pelagia (Prokaryotes > Bacteria > Bacteroidota > Tunicatimonas)
Genes are placed on KEGG's reference pathway by orthology. The organism may not use every step.

Reaction sequence 1 (genes listed for only part of it)
1) Sulfate <=> Adenylyl sulfate. ATP + Sulfate <=> Diphosphate + Adenylyl sulfate (R00529, EC 2.7.7.4). Catalysed by sulfate adenylyltransferase subunit 1: cysN (P0M28_14255); sulfate adenylyltransferase subunit 2: cysD (P0M28_14245).
2) Adenylyl sulfate => 3'-Phosphoadenylyl sulfate. ATP + Adenylyl sulfate <=> ADP + 3'-Phosphoadenylyl sulfate (R00509, EC 2.7.1.25). Catalysed by adenylylsulfate kinase: cysC (P0M28_14240).
3) 3'-Phosphoadenylyl sulfate => Sulfite. Thioredoxin + 3'-Phosphoadenylyl sulfate <=> Thioredoxin disulfide + Sulfite + Adenosine 3',5'-bisphosphate (R02021, EC 1.8.4.8). Catalysed by phosphoadenosine phosphosulfate reductase: P0M28_26875.
4) Sulfite <=> Hydrogen sulfide. Reaction R00858 or R00859. No gene is listed for this step.

Further reactions
- L-Serine => O-Acetyl-L-serine. L-Serine + Acetyl-CoA <=> O-Acetyl-L-serine + CoA (R00586, EC 2.3.1.30). Catalysed by serine O-acetyltransferase: P0M28_09690.
- Thiosulfate => Tetrathionate. 2 Thiosulfate + Decylubiquinone <=> Tetrathionate + Decylubiquinol (R07177, EC 1.8.5.2). Catalysed by thiosulfate dehydrogenase (quinone) large subunit: P0M28_23120.
- 3'-Phosphoadenylyl sulfate => Adenylyl sulfate. 3'-Phosphoadenylyl sulfate + H2O <=> Adenylyl sulfate + Orthophosphate (R00508, EC 3.1.3.7). Catalysed by 3'(2'), 5'-bisphosphate nucleotidase: cysQ (P0M28_12950); bifunctional oligoribonuclease and PAP phosphatase NrnA: P0M28_08880.
- O-Succinyl-L-homoserine + Hydrogen sulfide => Succinate + L-Homocysteine. O-Succinyl-L-homoserine + Hydrogen sulfide <=> L-Homocysteine + Succinate (R01288, EC 2.5.1.-). Catalysed by O-succinylhomoserine sulfhydrylase: P0M28_05135.
- L-Homocysteine => Hydrogen sulfide. L-Homocysteine + H2O <=> Hydrogen sulfide + Ammonia + 2-Oxobutanoate (R01283, EC 4.4.1.2). Catalysed by cystathionine gamma-lyase / homocysteine desulfhydrase: P0M28_21480.
- L-Homoserine => O-Succinyl-L-homoserine. Succinyl-CoA + L-Homoserine <=> CoA + O-Succinyl-L-homoserine (R01777, EC 2.3.1.46). Catalysed by homoserine O-acetyltransferase/O-succinyltransferase: metX (P0M28_27150).

Name of this pathway: Sulfur metabolism - Tunicatimonas pelagia
KEGG pathway tpel00920
Class: Metabolism > Energy metabolism
